Steroid biosynthesis - Haloquadratum walsbyi C23
KEGG pathway hwc00100
Organism: Haloquadratum walsbyi C23 (Prokaryotes > Archaea > Methanobacteriota > Haloquadratum)
Derived from the reference map by orthology, which does not show that the pathway is active here.
Class: Metabolism > Lipid metabolism

Reactions
* trans,trans-Farnesyl diphosphate => Presqualene diphosphate. 2 trans,trans-Farnesyl diphosphate <=> Diphosphate + Presqualene diphosphate (R00702, EC 2.5.1.21). Catalysed by farnesyl-diphosphate farnesyltransferase: fdfT (Hqrw_2600).
* Presqualene diphosphate => Squalene. Presqualene diphosphate + NADPH + H+ <=> Diphosphate + Squalene + NADP+ (R02872, EC 2.5.1.21). Catalysed by farnesyl-diphosphate farnesyltransferase: fdfT.
